A KEGG organism pathway
Organism: Microbacterium testaceum (Prokaryotes > Bacteria > Actinomycetota > Microbacterium)
The steps and any description are KEGG's general ones. This genome's genes are matched to them by orthology.

## Reactions
- Phosphatidate => CDP-diacylglycerol. CTP + Phosphatidate <=> Diphosphate + CDP-diacylglycerol (R01799, EC 2.7.7.41). Catalysed by phosphatidate cytidylyltransferase: MTES_3278.
- sn-Glycero-3-phosphocholine => sn-Glycerol 3-phosphate + Choline. sn-Glycero-3-phosphocholine + H2O <=> Choline + sn-Glycerol 3-phosphate (R01030, EC 3.1.4.46). Catalysed by glycerophosphoryl diester phosphodiesterase: MTES_0790, MTES_3579.
- sn-Glycerol 3-phosphate <=> Glycerone phosphate. sn-Glycerol 3-phosphate + NAD+ <=> Glycerone phosphate + NADH + H+ (R00842, EC 1.1.1.94). Catalysed by glycerol-3-phosphate dehydrogenase (NAD(P)+): gpsA (MTES_3234).
- 1-Acyl-sn-glycerol 3-phosphate => Phosphatidate. Phosphatidate + CoA <=> 1-Acyl-sn-glycerol 3-phosphate + Acyl-CoA (R02241, EC 2.3.1.51). Catalysed by 1-acyl-sn-glycerol-3-phosphate acyltransferase: plsC (MTES_0118), plsC (MTES_0394).
- sn-Glycerol 3-phosphate <=> Glycerone phosphate. sn-Glycerol 3-phosphate + NADP+ <=> Glycerone phosphate + NADPH + H+ (R00844, EC 1.1.1.94). Catalysed by glycerol-3-phosphate dehydrogenase (NAD(P)+): gpsA.
- sn-Glycerol 3-phosphate <=> Glycerone phosphate. sn-Glycerol 3-phosphate + FAD <=> Glycerone phosphate + FADH2 (R00848, EC 1.1.5.3). Catalysed by glycerol-3-phosphate dehydrogenase: MTES_0399.
- sn-Glycero-3-phosphoethanolamine => Ethanolamine + sn-Glycerol 3-phosphate. sn-Glycero-3-phosphoethanolamine + H2O <=> Ethanolamine + sn-Glycerol 3-phosphate (R01470, EC 3.1.4.46). Catalysed by glycerophosphoryl diester phosphodiesterase: MTES_0790, MTES_3579.
- CDP-diacylglycerol => Phosphatidylglycerophosphate. CDP-diacylglycerol + sn-Glycerol 3-phosphate <=> CMP + Phosphatidylglycerophosphate (R01801, EC 2.7.8.5). Catalysed by CDP-diacylglycerol---glycerol-3-phosphate 3-phosphatidyltransferase: MTES_0309.
- Phosphatidylglycerol => Cardiolipin. 2 Phosphatidylglycerol <=> Cardiolipin + Glycerol (R07390, EC 2.7.8.-). Catalysed by cardiolipin synthase A/B: cls (MTES_1067).

## Compounds on the reference map, across all species
Acyl-CoA; Acetaldehyde; sn-Glycerol 3-phosphate; Glycerone phosphate; Choline; Phosphatidylcholine; Ethanolamine; CDP-diacylglycerol; CDP-choline; Phosphatidylglycerol; Ethanolamine phosphate; Phosphatidylethanolamine; Phosphatidate; CDP-glycerol; CDP-ethanolamine; Choline phosphate; 1,2-Diacyl-sn-glycerol; sn-Glycero-3-phosphocholine; 1-Acyl-sn-glycerol 3-phosphate; 1-Phosphatidyl-D-myo-inositol; N-Methylethanolamine phosphate; sn-Glycero-3-phosphoethanolamine; Phosphatidyl-N-methylethanolamine; Acetylcholine; Phosphatidylserine; Acylglycerone phosphate; 1-Acylglycerophosphoinositol; L-Serine-phosphoethanolamine; Phosphatidylglycerophosphate; 2-Acyl-sn-glycerol 3-phosphate; 1-Acyl-sn-glycero-3-phosphocholine; 2-Acyl-sn-glycero-3-phosphocholine; Phosphatidyl-N-dimethylethanolamine; 1-Acyl-sn-glycero-3-phosphoethanolamine; 2-Acyl-sn-glycero-3-phosphoethanolamine; 2-Acyl-sn-glycero-3-phosphoserine; Aminoacyl-phosphatidylglycerol; Cardiolipin; Triethanolamine; Diethanolamine; Phosphodimethylethanolamine; 1-Acyl-sn-glycero-3-phosphoserine; 1-Acyl-sn-glycero-3-phosphoglycerol; Monolysocardiolipin; Diacylglycerylhomoserine; Diacylglyceryl-N,N,N-trimethylhomoserine

The pathway described above: Glycerophospholipid metabolism - Microbacterium testaceum
KEGG pathway mts00564
Class: Metabolism > Lipid metabolism
